# Coenzyme metabolism > S-adenosyl methionine (SAM) cycle > S-adenosyl homocysteine hydrolase

Organism: Calamus simplicifolius
Source: MapMan bin assignment (PLAZA 5.0)

Genes assigned to this bin (3):
- CALSI_Maker00017828
- CALSI_Maker00037858
- CALSI_Maker00046457

Identifier: 7.3.2
Parent bin: Coenzyme metabolism > S-adenosyl methionine (SAM) cycle
